Organism: Spirodela polyrhiza
Source: MapMan bin assignment (PLAZA 5.0)

Genes assigned to this bin (2):
- Spipo14G0052300
- Spipo1G0122200

MapMan bin: Protein biosynthesis > translation initiation > Pre-Initiation Complex (PIC) module > eIF1 PIC assembly factor activity > assembly factor (eIF1)
Identifier: 17.4.1.1.1
Parent bin: Protein biosynthesis > translation initiation > Pre-Initiation Complex (PIC) module > eIF1 PIC assembly factor activity
